RNA homeostasis > mRNA degradation > mRNA deadenylation > CCR4-NOT complex
Solanum tuberosum, MapMan bin assignment (Mercator4 v7, UniTato)

Identifier: 16.1.1.1
Parent bin: RNA homeostasis > mRNA degradation > mRNA deadenylation
Child terms with annotated genes: RNA homeostasis > mRNA degradation > mRNA deadenylation > CCR4-NOT complex > E3 ubiquitin ligase component *(NOT4) (5); 16 > 1 > 1 > 1 > 1 (2); RNA homeostasis > mRNA degradation > mRNA deadenylation > CCR4-NOT complex > deadenylase component *(CAF1) (6); RNA homeostasis > mRNA degradation > mRNA deadenylation > CCR4-NOT complex > scaffold component *(NOT1) (1); RNA homeostasis > mRNA degradation > mRNA deadenylation > CCR4-NOT complex > component *(NOT2) (2); RNA homeostasis > mRNA degradation > mRNA deadenylation > CCR4-NOT complex > component *(NOT3) (2); RNA homeostasis > mRNA degradation > mRNA deadenylation > CCR4-NOT complex > component *(NOT9) (13); RNA homeostasis > mRNA degradation > mRNA deadenylation > CCR4-NOT complex > component *(NOT10) (1); RNA homeostasis > mRNA degradation > mRNA deadenylation > CCR4-NOT complex > component *(NOT11) (2)

RNA homeostasis > mRNA degradation > mRNA deadenylation > CCR4-NOT complex > E3 ubiquitin ligase component *(NOT4) (5):
Soltu.DM.04G006060 Soltu.DM.04G019160 Soltu.DM.06G005060 Soltu.DM.11G016180 Soltu.DM.11G025880

16 > 1 > 1 > 1 > 1 (2):
Soltu.DM.03G008420, Soltu.DM.10G029000

RNA homeostasis > mRNA degradation > mRNA deadenylation > CCR4-NOT complex > deadenylase component *(CAF1) (6):
- Soltu.DM.11G022180
- Soltu.DM.01G003220
- Soltu.DM.11G017220
- Soltu.DM.03G031160
- Soltu.DM.06G029420
- Soltu.DM.06G024080

RNA homeostasis > mRNA degradation > mRNA deadenylation > CCR4-NOT complex > scaffold component *(NOT1) (1):
Soltu.DM.01G031420

RNA homeostasis > mRNA degradation > mRNA deadenylation > CCR4-NOT complex > component *(NOT2) (2):
Soltu.DM.06G031060, Soltu.DM.11G026370

RNA homeostasis > mRNA degradation > mRNA deadenylation > CCR4-NOT complex > component *(NOT3) (2):
Soltu.DM.12G015830, Soltu.DM.12G015840

RNA homeostasis > mRNA degradation > mRNA deadenylation > CCR4-NOT complex > component *(NOT9) (13):
- Soltu.DM.03G010630
- Soltu.DM.05G018290
- Soltu.DM.05G018330
- Soltu.DM.05G018340
- Soltu.DM.07G017070
- Soltu.DM.07G017090
- Soltu.DM.07G017100
- Soltu.DM.07G017120
- Soltu.DM.07G017130
- Soltu.DM.10G001290
- Soltu.DM.10G001350
- Soltu.DM.10G001370
- Soltu.DM.12G021530

RNA homeostasis > mRNA degradation > mRNA deadenylation > CCR4-NOT complex > component *(NOT10) (1):
Soltu.DM.07G003290

RNA homeostasis > mRNA degradation > mRNA deadenylation > CCR4-NOT complex > component *(NOT11) (2):
Soltu.DM.04G015350, Soltu.DM.04G015360
